Target: HOXD1
Organism: Homo sapiens
Evidence: text mining, prediction, high-throughput screens or automatic expansion of pathway diagrams; not curated as such by hand
Identifier: Q9GZZ0
Protein name: Homeobox protein Hox-D1

Text-mined or predicted regulation:
THRA (Thyroid hormone receptor alpha) represses transcription of HOXD1 [GEREDB; PMID 7851655]
Transcription factors without a cited paper, each regulates transcription of HOXD1: CEBPA, EGR1, FOXA1, HNF4A, PRDM14 [PAZAR, DoRothEA confidence D]; CEBPB, GATA2, JUNB, JUND, MAFK, TAF1, TAL1, YY1 [ENCODE-distal]; PCGF2 [ReMap, DoRothEA confidence D]; SUZ12 [ENCODE-proximal]